Purine biosynthesis in Thermoleophilum album YS-3

Genome GCF_028867705.1 (Actinomycetota); 16 of 20 orthologous groups present.

- PurF, Glutamine phosphoribosylpyrophosphate amidotransferase (COG0034; EC 2.4.2.14): JDY09_RS00565 (WP_274716875.1, 479 aa)
- PurD, Phosphoribosylamine-glycine ligase (COG0151; EC 6.3.4.13): JDY09_RS00530 (WP_274716868.1, 429 aa)
- PurN, Folate-dependent phosphoribosylglycinamide formyltransferase (COG0299; EC 2.1.2.2): JDY09_RS00570 (WP_274716876.1, 206 aa)
- PurL1, Phosphoribosylformylglycinamidine (FGAM) synthase, synthetase domain (COG0046; EC 6.3.5.3): JDY09_RS00560 (WP_274716874.1, 746 aa)
- PurL2, Phosphoribosylformylglycinamidine (FGAM) synthase, glutamine amidotransferase domain (COG0047; EC 6.3.5.3): JDY09_RS00555 (WP_274716873.1, 222 aa)
- PurS, Phosphoribosylformylglycinamidine (FGAM) synthase, PurS subunit (COG1828; EC 6.3.5.3): JDY09_RS00550 (WP_274716872.1, 75 aa)
- PurM, Phosphoribosylaminoimidazole (AIR) synthetase (COG0150; EC 6.3.3.1): JDY09_RS00095 (WP_274716785.1, 365 aa)
- PurK, Phosphoribosylaminoimidazole carboxylase (NCAIR synthetase) (COG0026; EC 6.3.4.18): JDY09_RS09230 (WP_274716640.1, 403 aa)
- PurE, Phosphoribosylcarboxyaminoimidazole (NCAIR) mutase (COG0041; EC 5.4.99.18): JDY09_RS00535 (WP_274716869.1, 155 aa), JDY09_RS09235 (WP_274718007.1, 157 aa)
- PurC, Phosphoribosylaminoimidazole-succinocarboxamide (SAICAR) synthase (COG0152; EC 6.3.2.6): JDY09_RS00545 (WP_274716871.1, 294 aa)
- PurB, Adenylosuccinate lyase (COG0015; EC 4.3.2.2): JDY09_RS00540 (WP_274716870.1, 428 aa)
- PurH, Phosphoribosylaminoimidazolecarboxamide formyltransferase (AICAR transformylase) (COG0138; EC 2.1.2.3): JDY09_RS00575 (WP_274716877.1, 533 aa)
- PurA, Adenylosuccinate synthase (COG0104; EC 6.3.4.4): JDY09_RS09730 (WP_274716733.1, 434 aa)
- GuaB, IMP dehydrogenase/GMP reductase (COG0516; EC 1.1.1.205): JDY09_RS06830 (WP_274716179.1, 420 aa)
- GuaA1, GMP synthase, glutamine amidotransferase domain (COG0518; EC 6.3.5.2): JDY09_RS06825 (WP_274716178.1, 544 aa), JDY09_RS07165 (WP_274716245.1, 259 aa)
- GuaA2, GMP synthase, PP-ATPase domain/subunit (COG0519; EC 6.3.5.2): JDY09_RS06825 (WP_274716178.1, 544 aa)
Not found in this genome: PurT (COG0027), PurU (COG0788), PurP (COG1759), PurO (COG3363)
